One subsystem of Gut microbiome atlas model msp_2211, a genome-scale metabolic model of unclassified Ruminococcus (metagenomic species pangenome msp_2211): 5 reactions.
The model file names no subsystems; reactions are grouped by the subsystem or pathway that their identifiers have in BiGG, VMH, KEGG or MetaCyc, so a group may be only a fragment of its pathway.

1. Cellobiose:orthophosphate alpha-D-glucosyltransferase, EC 2.4.1.20
   Phosphate + H+ + CELB ⇌ D-Glucose + Glucose-1-phosphate  (cytosol)

2. ATP:alpha-D-glucose-1-phosphate adenyltransferase, EC 2.7.7.27
   ATP + Glucose-1-phosphate ⇌ PPi + ADPglucose  (cytosol)

3. 1,4-alpha-D-Glucan:orthophosphate alpha-D-glucosyltransferase, EC 2.4.1.1
   Phosphate + H+ + Starch ⇌ Glucose-1-phosphate + Amylose  (cytosol)

4. UDP-D-glucuronate carboxy-lyase, EC 4.1.1.35
   H+ + UDPglucuronate ⇌ CO2 + UDP-xylose  (cytosol)

5. Protein-N(pai)-phosphohistidine:sugar N(pai)-phosphotransferase, EC 2.7.1.69
   H+ + Sucrose + Protein N-pros-phosphohistidine → 6-Phosphosucrose + Protein histidine  (cytosol)

Subsystem: Starch and sucrose metabolism